Organism: Endozoicomonas elysicola. Proteins placed by automatic annotation (unreviewed entries).

Sub-pathway: (S)-tetrahydrodipicolinate from L-aspartate
Step 1 of 4: aspartate kinase (EC 2.7.2.4). Genes: GV64_15885 (A0A081KCY1)
  L-aspartate + ATP = 4-phospho-L-aspartate + ADP [RHEA:23776]
Step 2 of 4: aspartate-semialdehyde dehydrogenase (EC 1.2.1.11). Genes: asd (GV64_15660, A0A081KCU4)
  L-aspartate 4-semialdehyde + phosphate + NADP(+) = 4-phospho-L-aspartate + NADPH + H(+) [RHEA:24284]
Step 3 of 4: 4-hydroxy-tetrahydrodipicolinate synthase (EC 4.3.3.7). Genes: dapA (GV64_18210, A0A081KE23)
  L-aspartate 4-semialdehyde + pyruvate = (2S,4S)-4-hydroxy-2,3,4,5-tetrahydrodipicolinate + H2O + H(+) [RHEA:34171]
Step 4 of 4: 4-hydroxy-tetrahydrodipicolinate reductase (EC 1.17.1.8). Genes: dapB (GV64_06135, A0A081K885)
  (S)-2,3,4,5-tetrahydrodipicolinate + NADP(+) + H2O = (2S,4S)-4-hydroxy-2,3,4,5-tetrahydrodipicolinate + NADPH + H(+) [RHEA:35331]
  (S)-2,3,4,5-tetrahydrodipicolinate + NAD(+) + H2O = (2S,4S)-4-hydroxy-2,3,4,5-tetrahydrodipicolinate + NADH + H(+) [RHEA:35323]

Sub-pathway: LL-2,6-diaminopimelate from (S)-tetrahydrodipicolinate (succinylase route)
Step 1 of 3: 2,3,4,5-tetrahydropyridine-2,6-dicarboxylate N-succinyltransferase (EC 2.3.1.117). Genes: dapD (GV64_09730, A0A081KA10)
  (S)-2,3,4,5-tetrahydrodipicolinate + succinyl-CoA + H2O = (S)-2-succinylamino-6-oxoheptanedioate + CoA [RHEA:17325]
Step 3 of 3: succinyl-diaminopimelate desuccinylase (EC 3.5.1.18). Genes: dapE (GV64_21245, A0A081KFI5)
  N-succinyl-(2S,6S)-2,6-diaminopimelate + H2O = (2S,6S)-2,6-diaminopimelate + succinate [RHEA:22608]

Sub-pathway: DL-2,6-diaminopimelate from LL-2,6-diaminopimelate
Step 1 of 1: diaminopimelate epimerase (EC 5.1.1.7). Genes: dapF (GV64_04575, A0A081K7J1)
  (2S,6S)-2,6-diaminopimelate = meso-2,6-diaminopimelate [RHEA:15393]

Sub-pathway: L-lysine from DL-2,6-diaminopimelate
Step 1 of 1: diaminopimelate decarboxylase (EC 4.1.1.20). Genes: lysA (GV64_04570, A0A081K7J0)
  meso-2,6-diaminopimelate + H(+) = L-lysine + CO2 [RHEA:15101]

Pathway: L-lysine biosynthesis via DAP pathway (amino-acid biosynthesis) in Endozoicomonas elysicola.
